Pathway: Tyrosine metabolism - Geoglobus ahangari
KEGG pathway gah00350
Organism: Geoglobus ahangari (Prokaryotes > Archaea > Methanobacteriota > Geoglobus)
Derived from the reference map by orthology, which does not show that the pathway is active here.
Class: Metabolism > Amino acid metabolism

[Reactions]
- L-Tyrosine <=> 3-(4-Hydroxyphenyl)pyruvate. L-Tyrosine + 2-Oxoglutarate <=> 3-(4-Hydroxyphenyl)pyruvate + L-Glutamate (R00734, EC 2.6.1.1, 2.6.1.9). Catalysed by aspartate aminotransferase: GAH_01030; histidinol-phosphate aminotransferase: GAH_00465, GAH_01666.
- L-Tyrosine => Tyramine. L-Tyrosine <=> Tyramine + CO2 (R00736, EC 4.1.1.25). Catalysed by tyrosine decarboxylase / aspartate 1-decarboxylase: GAH_00469.
